# Protein biosynthesis > translation elongation > eEF5 poly-P/G elongation factor activity

Organism: Durio zibethinus
Source: MapMan bin assignment (PLAZA 5.0)

Protein biosynthesis > translation elongation > eEF5 poly-P/G elongation factor activity > poly-P/G elongation factor (eEF5/eIF5A) (7):
- Duzib068G1293
- Duzib168G1395
- Duzib187G1984
- Duzib205G1861
- Duzib248G0022
- Duzib251G0601
- Duzib268G1661

Protein biosynthesis > translation elongation > eEF5 poly-P/G elongation factor activity > regulatory eEF5 hypusination (2):
Duzib114G0142, Duzib138G1605

Identifier: 17.5.3
Parent bin: Protein biosynthesis > translation elongation
Child terms with annotated genes: Protein biosynthesis > translation elongation > eEF5 poly-P/G elongation factor activity > poly-P/G elongation factor (eEF5/eIF5A) (7); Protein biosynthesis > translation elongation > eEF5 poly-P/G elongation factor activity > regulatory eEF5 hypusination (2)
